Phospholipid metabolism in Chitinophaga skermanii

Class: Lipid metabolism. Proteins placed by automatic annotation (unreviewed entries).

Member: acyl phosphate:glycerol-3-phosphate acyltransferase (EC 2.3.1.275). Genes: plsY (LX64_03541, A0A327QDX8)
  an acyl phosphate + sn-glycerol 3-phosphate = a 1-acyl-sn-glycero-3-phosphate + phosphate [RHEA:34075]
Member: phosphate acyltransferase (EC 2.3.1.274). Genes: plsX (LX64_03318, A0A327QCM7)
  a fatty acyl-[ACP] + phosphate = an acyl phosphate + holo-[ACP] [RHEA:42292]
